# Purine metabolism - Micromonospora terminaliae
KEGG pathway mtem00230
Organism: Micromonospora terminaliae (Prokaryotes > Bacteria > Actinomycetota > Micromonospora)
Projected from a reference pathway through KEGG orthologs, so not all of it need apply to this organism.
Class: Metabolism > Nucleotide metabolism

De novo purine biosynthesis, PRPP + glutamine => IMP (module M00048, complete in this genome)
Step 1: 5-Phospho-alpha-D-ribose 1-diphosphate + L-Glutamine => 5-Phosphoribosylamine. 5-Phosphoribosylamine + Diphosphate + L-Glutamate <=> L-Glutamine + 5-Phospho-alpha-D-ribose 1-diphosphate + H2O (R01072, EC 2.4.2.14). Catalysed by amidophosphoribosyltransferase: GCE86_26630.
Step 2: 5-Phosphoribosylamine => 5'-Phosphoribosylglycinamide. ATP + 5-Phosphoribosylamine + Glycine <=> ADP + Orthophosphate + 5'-Phosphoribosylglycinamide (R04144, EC 6.3.4.13). Catalysed by phosphoribosylamine---glycine ligase: purD (GCE86_26495).
Step 3: 5'-Phosphoribosylglycinamide => 5'-Phosphoribosyl-N-formylglycinamide. 10-Formyltetrahydrofolate + 5'-Phosphoribosylglycinamide <=> Tetrahydrofolate + 5'-Phosphoribosyl-N-formylglycinamide (R04325, EC 2.1.2.2). Catalysed by phosphoribosylglycinamide formyltransferase 1: GCE86_21520.
Step 4: 5'-Phosphoribosyl-N-formylglycinamide => 2-(Formamido)-N1-(5'-phosphoribosyl)acetamidine. ATP + 5'-Phosphoribosyl-N-formylglycinamide + L-Glutamine + H2O <=> ADP + Orthophosphate + 2-(Formamido)-N1-(5'-phosphoribosyl)acetamidine + L-Glutamate (R04463, EC 6.3.5.3). Catalysed by phosphoribosylformylglycinamidine synthase subunit PurS: purS (GCE86_26600); phosphoribosylformylglycinamidine synthase subunit PurQ / glutaminase: purQ (GCE86_26605); phosphoribosylformylglycinamidine synthase subunit PurL: purL (GCE86_26610).
Step 5: 2-(Formamido)-N1-(5'-phosphoribosyl)acetamidine => Aminoimidazole ribotide. ATP + 2-(Formamido)-N1-(5'-phosphoribosyl)acetamidine <=> ADP + Orthophosphate + Aminoimidazole ribotide (R04208, EC 6.3.3.1). Catalysed by phosphoribosylformylglycinamidine cyclo-ligase: GCE86_26635.
Step 6: Aminoimidazole ribotide => 5-Carboxyamino-1-(5-phospho-D-ribosyl)imidazole. ATP + Aminoimidazole ribotide + HCO3- <=> ADP + Orthophosphate + 5-Carboxyamino-1-(5-phospho-D-ribosyl)imidazole (R07404, EC 6.3.4.18). Catalysed by 5-(carboxyamino)imidazole ribonucleotide synthase: GCE86_30195.
Step 7: 5-Carboxyamino-1-(5-phospho-D-ribosyl)imidazole <=> 1-(5-Phospho-D-ribosyl)-5-amino-4-imidazolecarboxylate (R07405, EC 5.4.99.18). Catalysed by 5-(carboxyamino)imidazole ribonucleotide mutase: purE (GCE86_30200).
Step 8: 1-(5-Phospho-D-ribosyl)-5-amino-4-imidazolecarboxylate <=> 1-(5'-Phosphoribosyl)-5-amino-4-(N-succinocarboxamide)-imidazole. ATP + 1-(5-Phospho-D-ribosyl)-5-amino-4-imidazolecarboxylate + L-Aspartate <=> ADP + Orthophosphate + 1-(5'-Phosphoribosyl)-5-amino-4-(N-succinocarboxamide)-imidazole (R04591, EC 6.3.2.6). Catalysed by phosphoribosylaminoimidazole-succinocarboxamide synthase: GCE86_20965.
Step 9: 1-(5'-Phosphoribosyl)-5-amino-4-(N-succinocarboxamide)-imidazole <=> 1-(5'-Phosphoribosyl)-5-amino-4-imidazolecarboxamide. 1-(5'-Phosphoribosyl)-5-amino-4-(N-succinocarboxamide)-imidazole <=> Fumarate + 1-(5'-Phosphoribosyl)-5-amino-4-imidazolecarboxamide (R04559, EC 4.3.2.2). Catalysed by adenylosuccinate lyase: GCE86_26585.
Step 10: 1-(5'-Phosphoribosyl)-5-amino-4-imidazolecarboxamide => 1-(5'-Phosphoribosyl)-5-formamido-4-imidazolecarboxamide. 10-Formyltetrahydrofolate + 1-(5'-Phosphoribosyl)-5-amino-4-imidazolecarboxamide <=> Tetrahydrofolate + 1-(5'-Phosphoribosyl)-5-formamido-4-imidazolecarboxamide (R04560, EC 2.1.2.3). Catalysed by phosphoribosylaminoimidazolecarboxamide formyltransferase / IMP cyclohydrolase: purH (GCE86_21515).
Step 11: 1-(5'-Phosphoribosyl)-5-formamido-4-imidazolecarboxamide <=> IMP. IMP + H2O <=> 1-(5'-Phosphoribosyl)-5-formamido-4-imidazolecarboxamide (R01127, EC 3.5.4.10). Catalysed by phosphoribosylaminoimidazolecarboxamide formyltransferase / IMP cyclohydrolase: purH.

Guanine ribonucleotide biosynthesis, IMP => GDP,GTP (module M00050, complete in this genome)
Step 1: IMP => Xanthosine 5'-phosphate. IMP + NAD+ + H2O <=> Xanthosine 5'-phosphate + NADH + H+ (R01130, EC 1.1.1.205). Catalysed by IMP dehydrogenase: GCE86_21680, guaB (GCE86_21685).
Step 2: Xanthosine 5'-phosphate => GMP. ATP + Xanthosine 5'-phosphate + Ammonia <=> AMP + Diphosphate + GMP (R01230, EC 6.3.5.2). Catalysed by GMP synthase (glutamine-hydrolysing): guaA (GCE86_21655). Alternatively: ATP + Xanthosine 5'-phosphate + L-Glutamine + H2O <=> AMP + Diphosphate + GMP + L-Glutamate (R01231, EC 6.3.5.2). Catalysed by GMP synthase (glutamine-hydrolysing): guaA.
Step 3: GMP <=> GDP. ATP + GMP <=> ADP + GDP (R00332, EC 2.7.4.8). Catalysed by guanylate kinase: GCE86_05155.
Step 4: GDP <=> GTP. ATP + GDP <=> ADP + GTP (R00330, EC 2.7.4.6). Catalysed by nucleoside-diphosphate kinase: GCE86_19175.

Adenine ribonucleotide biosynthesis, IMP => ADP,ATP (module M00049, complete in this genome)
Step 1: IMP => N6-(1,2-Dicarboxyethyl)-AMP. GTP + IMP + L-Aspartate <=> GDP + Orthophosphate + N6-(1,2-Dicarboxyethyl)-AMP (R01135, EC 6.3.4.4). Catalysed by adenylosuccinate synthase: GCE86_26485.
Step 2: N6-(1,2-Dicarboxyethyl)-AMP => AMP. N6-(1,2-Dicarboxyethyl)-AMP <=> Fumarate + AMP (R01083, EC 4.3.2.2). Catalysed by adenylosuccinate lyase: GCE86_26585.
Step 3: AMP <=> ADP. ATP + AMP <=> 2 ADP (R00127, EC 2.7.4.3). Catalysed by adenylate kinase: GCE86_22085.
Step 4: ADP <=> ATP. ATP + NDP <=> ADP + Nucleoside triphosphate (R00331, EC 2.7.4.6). Catalysed by nucleoside-diphosphate kinase: GCE86_19175.

Deoxyribonucleotide biosynthesis, ADP/GDP/CDP/UDP => dATP/dGTP/dCTP/dUTP (module M00053, partly present)
Step 1: ADP => dADP. dADP + Thioredoxin disulfide + H2O <=> Thioredoxin + ADP (R02017, EC 1.17.4.1). Catalysed by ribonucleoside-diphosphate reductase alpha chain: GCE86_01970.
Step 2: dADP <=> dATP. ATP + dADP <=> ADP + dATP (R01137, EC 2.7.4.6). Catalysed by nucleoside-diphosphate kinase: GCE86_19175.
Step 3: New starting compound: GDP => dGDP. dGDP + Thioredoxin disulfide + H2O <=> GDP + Thioredoxin (R02019, EC 1.17.4.1). Catalysed by ribonucleoside-diphosphate reductase alpha chain: GCE86_01970.
Step 4: dGDP <=> dGTP. ATP + dGDP <=> ADP + dGTP (R01857, EC 2.7.4.6). Catalysed by nucleoside-diphosphate kinase: GCE86_19175.
Step 5: New starting compound: CDP => dCDP. dCDP + Thioredoxin disulfide + H2O <=> Thioredoxin + CDP (R02024, EC 1.17.4.1). Catalysed by ribonucleoside-diphosphate reductase alpha chain: GCE86_01970.
Step 6: dCDP => dCTP. ATP + dCDP <=> ADP + dCTP (R02326, EC 2.7.4.6). Catalysed by nucleoside-diphosphate kinase: GCE86_19175.
Step 7: New starting compound: UDP => dUDP. dUDP + Thioredoxin disulfide + H2O <=> Thioredoxin + UDP (R02018, EC 1.17.4.1). Catalysed by ribonucleoside-diphosphate reductase alpha chain: GCE86_01970.
Step 8: dUDP => dUTP. ATP + dUDP <=> ADP + dUTP (R02331, EC 2.7.4.6). Catalysed by nucleoside-diphosphate kinase: GCE86_19175.

Adenine ribonucleotide degradation, AMP => Urate (module M00958, partly present)
Step 1: AMP => IMP. Reaction R00181. No gene is listed for this step.
Step 2: IMP => Inosine. IMP + H2O <=> Inosine + Orthophosphate (R01126, EC 3.1.3.5). Catalysed by 5'-nucleotidase: GCE86_24345; 5'-nucleotidase: GCE86_15525.
Step 3: From the substrate of step 1: AMP => Adenosine. AMP + H2O <=> Adenosine + Orthophosphate (R00183, EC 3.1.3.5). Catalysed by 5'-nucleotidase: GCE86_24345; 5'-nucleotidase: GCE86_15525.
Step 4: Adenosine => Inosine. Adenosine + H2O <=> Inosine + Ammonia (R01560, EC 3.5.4.4). Catalysed by adenosine deaminase: GCE86_29415.
Step 5: Inosine <=> Hypoxanthine. Inosine + Orthophosphate <=> Hypoxanthine + alpha-D-Ribose 1-phosphate (R01863, EC 2.4.2.1). Catalysed by purine-nucleoside phosphorylase: deoD (GCE86_24510).
Step 6: Hypoxanthine => Xanthine. Reaction R01768 or R01769. No gene is listed for this step.
Step 7: Xanthine => Urate. Reaction R02103 or R02107. No gene is listed for this step.

Guanine ribonucleotide degradation, GMP => Urate (module M00959, partly present)
Step 1: GMP => Guanosine. GMP + H2O <=> Guanosine + Orthophosphate (R01227, EC 3.1.3.5). Catalysed by 5'-nucleotidase: GCE86_24345; 5'-nucleotidase: GCE86_15525.
Step 2: Guanosine <=> Guanine. Guanosine + Orthophosphate <=> Guanine + alpha-D-Ribose 1-phosphate (R02147, EC 2.4.2.1). Catalysed by purine-nucleoside phosphorylase: deoD.
Step 3: Guanine => Xanthine. Reaction R01676. No gene is listed for this step.
Step 4: Xanthine => Urate. Reaction R02103 or R02107. No gene is listed for this step.

Further reactions
  D-Ribose 5-phosphate => 5-Phospho-alpha-D-ribose 1-diphosphate. ATP + D-Ribose 5-phosphate <=> AMP + 5-Phospho-alpha-D-ribose 1-diphosphate (R01049, EC 2.7.6.1). Catalysed by ribose-phosphate pyrophosphokinase: prs (GCE86_20960), GCE86_29235.
  1-(5'-Phosphoribosyl)-5-amino-4-imidazolecarboxamide <=> 5-Amino-4-imidazolecarboxyamide. 1-(5'-Phosphoribosyl)-5-amino-4-imidazolecarboxamide + Diphosphate <=> 5-Amino-4-imidazolecarboxyamide + 5-Phospho-alpha-D-ribose 1-diphosphate (R04378, EC 2.4.2.7). Catalysed by adenine phosphoribosyltransferase: GCE86_04930, GCE86_26190.
  Hypoxanthine => IMP. IMP + Diphosphate <=> Hypoxanthine + 5-Phospho-alpha-D-ribose 1-diphosphate (R01132, EC 2.4.2.8). Catalysed by hypoxanthine phosphoribosyltransferase: hpt (GCE86_24050).
  Adenine <=> Deoxyadenosine. Deoxyadenosine + Orthophosphate <=> Adenine + 2-Deoxy-D-ribose 1-phosphate (R02557, EC 2.4.2.1). Catalysed by purine-nucleoside phosphorylase: deoD.
  dAMP <=> dADP. ATP + dAMP <=> ADP + dADP (R01547, EC 2.7.4.3). Catalysed by adenylate kinase: GCE86_22085.
  dAMP <=> Deoxyadenosine. dAMP + H2O <=> Deoxyadenosine + Orthophosphate (R02088, EC 3.1.3.5). Catalysed by 5'-nucleotidase: GCE86_24345; 5'-nucleotidase: GCE86_15525.
  Deoxyadenosine => Deoxyinosine. Deoxyadenosine + H2O <=> Deoxyinosine + Ammonia (R02556, EC 3.5.4.4). Catalysed by adenosine deaminase: GCE86_29415.
  Deoxyinosine <=> Hypoxanthine. Deoxyinosine + Orthophosphate <=> Hypoxanthine + 2-Deoxy-D-ribose 1-phosphate (R02748, EC 2.4.2.1). Catalysed by purine-nucleoside phosphorylase: deoD.
  AMP <=> Adenine. AMP + Diphosphate <=> Adenine + 5-Phospho-alpha-D-ribose 1-diphosphate (R00190, EC 2.4.2.7). Catalysed by adenine phosphoribosyltransferase: GCE86_04930, GCE86_26190.
  Adenosine <=> AMP. ATP + Adenosine <=> ADP + AMP (R00185, EC 2.7.1.20). Catalysed by adenosine kinase: GCE86_17200.
  Adenosine <=> Adenine. Adenosine + Orthophosphate <=> Adenine + alpha-D-Ribose 1-phosphate (R01561, EC 2.4.2.1). Catalysed by purine-nucleoside phosphorylase: deoD.
  Xanthine => Xanthosine 5'-phosphate. Xanthosine 5'-phosphate + Diphosphate <=> Xanthine + 5-Phospho-alpha-D-ribose 1-diphosphate (R02142, EC 2.4.2.8). Catalysed by hypoxanthine phosphoribosyltransferase: hpt.
  Xanthosine 5'-phosphate => Xanthosine. Xanthosine 5'-phosphate + H2O <=> Xanthosine + Orthophosphate (R02719, EC 3.1.3.5). Catalysed by 5'-nucleotidase: GCE86_24345; 5'-nucleotidase: GCE86_15525.
  Xanthosine <=> Xanthine. Xanthosine + Orthophosphate <=> Xanthine + alpha-D-Ribose 1-phosphate (R02297, EC 2.4.2.1). Catalysed by purine-nucleoside phosphorylase: deoD.
  ADP => P1,P4-Bis(5'-adenosyl)tetraphosphate. ADP + ATP <=> Orthophosphate + P1,P4-Bis(5'-adenosyl)tetraphosphate (R00126, EC 2.7.7.53). Catalysed by ATP adenylyltransferase: GCE86_04700.
  3',5'-Cyclic AMP => AMP. 3',5'-Cyclic AMP + H2O <=> AMP (R00191, EC 3.1.4.53). Catalysed by 3',5'-cyclic-AMP phosphodiesterase: GCE86_24365.
  GMP => IMP. IMP + Ammonia + NADP+ <=> GMP + NADPH + H+ (R01134, EC 1.7.1.7). Catalysed by GMP reductase: GCE86_29620.
  Guanine => GMP. GMP + Diphosphate <=> Guanine + 5-Phospho-alpha-D-ribose 1-diphosphate (R01229, EC 2.4.2.8). Catalysed by hypoxanthine phosphoribosyltransferase: hpt.
  dGTP => dGMP. dGTP + H2O <=> dGMP + Diphosphate (R01855, EC 3.6.1.-). Catalysed by XTP/dITP diphosphohydrolase: rdgB (GCE86_00105).
  dGMP <=> Deoxyguanosine. dGMP + H2O <=> Deoxyguanosine + Orthophosphate (R01968, EC 3.1.3.5). Catalysed by 5'-nucleotidase: GCE86_24345; 5'-nucleotidase: GCE86_15525.
  dGMP <=> dGDP. ATP + dGMP <=> ADP + dGDP (R02090, EC 2.7.4.8). Catalysed by guanylate kinase: GCE86_05155.
  N6-Succino-2-amino-2'-deoxyadenylate => dZMP. N6-Succino-2-amino-2'-deoxyadenylate <=> dZMP + Fumarate (R12851, EC 4.3.2.2). Catalysed by adenylosuccinate lyase: GCE86_26585.
  dZMP => dZDP. dZMP + ATP <=> dZDP + ADP (R12852, EC 2.7.4.8). Catalysed by guanylate kinase: GCE86_05155.
  dZDP => dZTP. dZDP + ATP <=> dZTP + ADP (R12853, EC 2.7.4.6). Catalysed by nucleoside-diphosphate kinase: GCE86_19175.
  Deoxyguanosine <=> Guanine. Deoxyguanosine + Orthophosphate <=> Guanine + 2-Deoxy-D-ribose 1-phosphate (R01969, EC 2.4.2.1). Catalysed by purine-nucleoside phosphorylase: deoD.
  dGTP => Deoxyguanosine. dGTP + H2O <=> Deoxyguanosine + Triphosphate (R01856, EC 3.1.5.1). Catalysed by dGTPase: dgt (GCE86_04105), GCE86_18650.
  GTP => Guanosine 3'-diphosphate 5'-triphosphate. ATP + GTP <=> AMP + Guanosine 3'-diphosphate 5'-triphosphate (R00429, EC 2.7.6.5). Catalysed by GTP diphosphokinase / guanosine-3',5'-bis(diphosphate) 3'-diphosphatase: GCE86_04935, GCE86_17110.
  Guanosine 3'-diphosphate 5'-triphosphate <=> Guanosine 3',5'-bis(diphosphate). Guanosine 3'-diphosphate 5'-triphosphate + H2O <=> Guanosine 3',5'-bis(diphosphate) + Orthophosphate (R03409, EC 3.6.1.11, 3.6.1.40). Catalysed by exopolyphosphatase / guanosine-5'-triphosphate,3'-diphosphate pyrophosphatase: GCE86_22910, GCE86_29965.
  Guanosine 3',5'-bis(diphosphate) <=> GDP. Guanosine 3',5'-bis(diphosphate) + H2O <=> GDP + Diphosphate (R00336, EC 3.1.7.2). Catalysed by GTP diphosphokinase / guanosine-3',5'-bis(diphosphate) 3'-diphosphatase: GCE86_04935, GCE86_17110.
  IDP <=> ITP. ATP + IDP <=> ADP + ITP (R00722, EC 2.7.4.6). Catalysed by nucleoside-diphosphate kinase: GCE86_19175.
  ITP => IMP. ITP + H2O <=> IMP + Diphosphate (R00720, EC 3.6.1.66). Catalysed by XTP/dITP diphosphohydrolase: rdgB.
  alpha-D-Ribose 1-phosphate <=> D-Ribose 5-phosphate (R01057, EC 5.4.2.2). Catalysed by phosphoglucomutase: GCE86_04050.
  XTP => Xanthosine 5'-phosphate. XTP + H2O <=> Xanthosine 5'-phosphate + Diphosphate (R02720, EC 3.6.1.66). Catalysed by XTP/dITP diphosphohydrolase: rdgB.
  dIDP <=> dITP. ATP + dIDP <=> ADP + dITP (R03530, EC 2.7.4.6). Catalysed by nucleoside-diphosphate kinase: GCE86_19175.
  dITP => 2'-Deoxyinosine 5'-phosphate. dITP + H2O <=> 2'-Deoxyinosine 5'-phosphate + Diphosphate (R03531, EC 3.6.1.66). Catalysed by XTP/dITP diphosphohydrolase: rdgB.
  2',3'-Cyclic AMP => 3'-AMP. 2',3'-Cyclic AMP + H2O <=> 3'-AMP (R03537, EC 3.1.4.16). Catalysed by 2',3'-cyclic-nucleotide 2'-phosphodiesterase / 3'-nucleotidase: GCE86_11515.
  3'-AMP => Adenosine. 3'-AMP + H2O <=> Adenosine + Orthophosphate (R01562, EC 3.1.3.6). Catalysed by 2',3'-cyclic-nucleotide 2'-phosphodiesterase / 3'-nucleotidase: GCE86_11515.
  2',3'-Cyclic GMP => Guanosine 3'-phosphate. 2',3'-Cyclic GMP + H2O <=> Guanosine 3'-phosphate (R05135, EC 3.1.4.16). Catalysed by 2',3'-cyclic-nucleotide 2'-phosphodiesterase / 3'-nucleotidase: GCE86_11515.
  Guanosine 3'-phosphate => Guanosine. Guanosine 3'-phosphate + H2O <=> Guanosine + Orthophosphate (R02148, EC 3.1.3.6). Catalysed by 2',3'-cyclic-nucleotide 2'-phosphodiesterase / 3'-nucleotidase: GCE86_11515.
  Sulfate => Adenylyl sulfate. ATP + Sulfate <=> Diphosphate + Adenylyl sulfate (R00529, EC 2.7.7.4). Catalysed by sulfate adenylyltransferase subunit 1: cysN (GCE86_29260); sulfate adenylyltransferase subunit 2: cysD (GCE86_29255); sulfate adenylyltransferase: cysC (GCE86_21445).
  Adenylyl sulfate => P1,P4-Bis(5'-adenosyl)tetraphosphate. Adenylyl sulfate + ATP <=> Sulfate + P1,P4-Bis(5'-adenosyl)tetraphosphate (R01618, EC 2.7.7.53). Catalysed by ATP adenylyltransferase: GCE86_04700.

Modules complete in this genome
  De novo purine biosynthesis, PRPP + glutamine => IMP (M00048)
  Adenine ribonucleotide biosynthesis, IMP => ADP,ATP (M00049)
  Guanine ribonucleotide biosynthesis, IMP => GDP,GTP (M00050)
  PRPP biosynthesis, ribose-5P => PRPP (M00005)
